Glycerol degradation via glycerol kinase pathway in Billgrantia pellis

Class: Polyol metabolism. Proteins placed by automatic annotation (unreviewed entries).

Sub-pathway: sn-glycerol 3-phosphate from glycerol
Step 1 of 1: glycerol kinase (EC 2.7.1.30). Genes: glpK (F0A17_04890, A0A7V7G1S6)
  glycerol + ATP = sn-glycerol 3-phosphate + ADP + H(+) [RHEA:21644]
